Serratia marcescens SmUNAM836
=============================

Carbohydrate-active enzymes of this genome, by CAZy family (locus or protein name [GenBank protein]).
Taxonomy ID: 615
Lineage: cellular organisms; Bacteria; Pseudomonadati; Pseudomonadota; Gammaproteobacteria; Enterobacterales; Yersiniaceae; Serratia
Glycoside Hydrolases (GH) in 50 proteins; GlycosylTransferases (GT) in 48 proteins; Carbohydrate Esterases (CE) in 3 proteins; Auxiliary Activitys (AA) in 2 proteins; Carbohydrate-Binding Modules (CBM) in 12 proteins

GH1 (4): ABH11_00150 (Bgla_1) [ALE94544.1]; ABH11_04393 (BglB) [ALE98644.1]; ABH11_04800 (AscB) [ALE99016.1]; ABH11_01909 (Bgla_2) [ALE96246.1]
GH2 (2): ABH11_01354 (EbgA) [ALE95699.1]; ABH11_02635 (LacZ) [ALE96955.1]
GH3 (3): ABH11_01699 [ALE96039.1]; ABH11_00708 (BglX) [ALE95069.1]; ABH11_01301 (NagZ) [ALE95650.1]
GH4 (2): ABH11_01391 [ALE95736.1]; ABH11_03989 [ALE98257.1]
GH8 (1): ABH11_04416 (BcsZ) [ALE98666.1]
GH13 (3): ABH11_04737 (TreC) [ALE98955.1]; ABH11_04334 (MalS) [ALE98587.1]; ABH11_00730 (AmyA) [ALE95091.1]
GH18 (2): ABH11_04403 (ChiA) [ALE98653.1]; ABH11_02149 [ALE96479.1]
GH18+CBM12 (1): ABH11_00509 (ChiC) [ALE94877.1]
GH18+CBM5 (1): ABH11_03003 (ChiB) [ALE97309.1]
GH19 (2): ABH11_03210 [ALE97511.1]; ABH11_00620 [ALE94982.1]
GH20 (2): ABH11_04741 [ALE98959.1]; ABH11_00518 (ChB) [ALE94886.1]
GH23 (5): ABH11_03618 (MltC) [ALE97900.1]; ABH11_04932 (SlT) [ALE99141.1]; ABH11_01504 [ALE95848.1]; ABH11_03662 [ALE97943.1]; ABH11_03171 (MltF) [ALE97472.1]
GH23+CBM50+CBM50 (1): ABH11_00195 (MltD) [ALE94579.1]
GH24 (3): ABH11_01541 [ALE95885.1]; ABH11_00175 [ALE94565.1]; ABH11_02172 [ALE96502.1]
GH31 (1): ABH11_03120 [ALE97424.1]
GH32 (2): ABH11_01458 (CscA) [ALE95802.1]; ABH11_03653 (ScrB) [ALE97934.1]
GH39 (1): ABH11_00939 [ALE95298.1]
GH63 (1): ABH11_01351 [ALE95696.1]
GH73 (1): ABH11_02405 (FlgJ) [ALE96732.1]
GH75 (1): ABH11_03459 [ALE97746.1]
GH77 (1): ABH11_04031 (MalQ) [ALE98299.1]
GH102 (1): ABH11_03385 (MltA) [ALE97676.1]
GH103 (2): ABH11_02218 (Mltb_1) [ALE96548.1]; ABH11_02915 (Mltb_2) [ALE97227.1]
GH186 (1): ABH11_01244 (MdoG) [ALE95594.1]
GHnc (2): ABH11_02498 [ALE96825.1]; ABH11_01286 [ALE95635.1]
GT1 (1): ABH11_00025 (RebG) [ALE94420.1]
GT2 (11): ABH11_00953 (WbbL) [ALE95312.1]; ABH11_04414 (BcsA) [ALE98664.1]; ABH11_02918 (HmsR) [ALE97230.1]; ABH11_04212 [ALE98471.1]; ABH11_00952 [ALE95311.1]; ABH11_01245 (MdoH) [ALE95595.1]; ABH11_02337 [ALE96665.1]; ABH11_04220 (WaaE) [ALE98479.1]; ABH11_02277 [ALE96606.1]; ABH11_01586 (ArnC) [ALE95929.1]; ABH11_02339 [ALE96667.1]
GT4 (8): ABH11_00932 (fragment) [ALE95291.1]; ABH11_04216 [ALE98475.1]; ABH11_02338 [ALE96666.1]; ABH11_00951 [ALE95310.1]; ABH11_00934 (Msha_1) [ALE95293.1]; ABH11_04210 [ALE98469.1]; ABH11_00935 (Msha_2) [ALE95294.1]; ABH11_04217 [ALE98476.1]
GT5 (1): ABH11_04047 (GlgA) [ALE98315.1]
GT9 (6): ABH11_04213 [ALE98472.1]; ABH11_02613 [ALE96933.1]; ABH11_04215 (WaaQ) [ALE98474.1]; ABH11_04209 (WaaC) [ALE98468.1]; ABH11_04208 (WaaF) [ALE98467.1]; ABH11_04218 [ALE98477.1]
GT19 (1): ABH11_03347 (LpxB) [ALE97641.1]
GT20 (1): ABH11_04820 (OtsA) (fragment) [ALE99036.1]
GT26 (1): ABH11_04438 (RffM) [ALE98688.1]
GT28 (1): ABH11_00076 (MurG) [ALE94470.1]
GT30 (1): ABH11_04219 (WaaA) [ALE98478.1]
GT35 (2): ABH11_04032 (Malp_1) [ALE98300.1]; ABH11_04046 (Malp_2) [ALE98314.1]
GT44 (1): ABH11_01746 (fragment) [ALE96086.1]
GT51 (4): ABH11_03559 (MrcB) [ALE97842.1]; ABH11_03368 [ALE97661.1]; ABH11_03743 (MtgA) [ALE98021.1]; ABH11_04009 (MrcA) [ALE98277.1]
GT56 (1): ABH11_04436 (RffT) [ALE98686.1]
GT73 (1): ABH11_02615 [ALE96935.1]
GT83 (1): ABH11_01589 (ArnT) [ALE95932.1]
GT119 (2): ABH11_00075 (FtsW) [ALE94469.1]; ABH11_00479 (MrdB) [ALE94853.1]
GT120 (1): ABH11_04437 (WzyE) [ALE98687.1]
GT121 (3): ABH11_04211 [ALE98470.1]; ABH11_02614 [ALE96934.1]; ABH11_03809 [ALE98086.1]
CE4+GH153 (1): ABH11_02919 (HmsF) [ALE97231.1]
CE9 (1): ABH11_00512 (NagA) [ALE94880.1]
CE11 (1): ABH11_00082 (LpxC) [ALE94476.1]
AA10 (1): ABH11_03005 (CbP) [ALE97311.1]
AA10+CBM73 (1): ABH11_00393 (GbpA) [ALE94770.1]
CBM34+GH13 (1): ABH11_00320 (MalZ) [ALE94699.1]
CBM48+GH13 (2): ABH11_04049 (GlgX) [ALE98317.1]; ABH11_04050 (GlgB) [ALE98318.1]
CBM50 (4): ABH11_02307 [ALE96635.1]; ABH11_03457 (Nlpd_2) [ALE97744.1]; ABH11_02237 (MepM) [ALE96567.1]; ABH11_00140 (Nlpd_1) [ALE94534.1]
CBM50+CBM50 (1): ABH11_04628 (AmiB) [ALE98852.1]